One subsystem of EMBL GEMs Alkalispirochaeta odontotermitis JC202, a genome-scale metabolic model of Alkalispirochaeta odontotermitis JC202: 4 reactions and 4 genes.
The model file names no subsystems; reactions are grouped by the subsystem or pathway that their identifiers have in BiGG, VMH, KEGG or MetaCyc, so a group may be only a fragment of its pathway.

- H2O + 2-Methylprop-2-enoyl-CoA -> (S)-3-Hydroxyisobutyryl-CoA in the cytosol. 3-hydroxyacyl-CoA dehydratase (3-hydroxyisobutyryl-CoA) (mitochondria) (EC 4.2.1.17), no gene assigned.
- H2O + Trans-2-Methylbut-2-enoyl-CoA <-> (S)-3-Hydroxy-2-methylbutyryl-CoA in the cytosol. 2 Methylprop 2 enoyl CoA  2 Methylbut 2 enoyl CoA (EC 4.2.1.17), encoded by WP_081949743.1.
- NAD+ + (S)-3-Hydroxy-2-methylbutyryl-CoA <-> H+ + NADH + 2-Methyl-3-acetoacetyl-CoA in the cytosol. 3 hydroxyacyl CoA dehydrogenase  2 Methylacetoacetyl CoA (EC 1.1.1.35), encoded by WP_037561432.1.
- CoA + 2-Methyl-3-acetoacetyl-CoA -> Acetyl-CoA + Propanoyl-CoA in the cytosol. 2-Methylacetyl-CoA thiolase (EC 2.3.1.9), encoded by WP_037561434.1 or WP_037564744.1.

Subsystem: Valine, leucine and isoleucine degradation